Organism: Setaria viridis
Source: MapMan bin assignment (PLAZA 5.0)

Genes assigned to this bin (6):
Sevir.4G281101 LOC117864406 Sevir.9G259200 LOC117865001 LOC117863077 LOC117833433

MapMan bin: Enzyme classification > EC_1 oxidoreductases > EC_1.2 oxidoreductase acting on aldehyde or oxo group of donor
Identifier: 50.1.2
Parent bin: Enzyme classification > EC_1 oxidoreductases
